# Serratia plymuthica NCTC12961

Carbohydrate-active enzymes of this genome, by CAZy family (locus or protein name [GenBank protein]).
Taxonomy ID: 82996
Lineage: cellular organisms; Bacteria; Pseudomonadati; Pseudomonadota; Gammaproteobacteria; Enterobacterales; Yersiniaceae; Serratia
Glycoside Hydrolases (GH) in 77 proteins; GlycosylTransferases (GT) in 65 proteins; Polysaccharide Lyases (PL) in 1 proteins; Carbohydrate Esterases (CE) in 3 proteins; Auxiliary Activitys (AA) in 4 proteins; Carbohydrate-Binding Modules (CBM) in 14 proteins

GH1 (9): NCTC12961_00616 (Bglh_3) (fragment) [SQI30701.1]; NCTC12961_00934 (Gmud_1) [SQI31990.1]; NCTC12961_00615 (Bglh_2) (fragment) [SQI30700.1]; NCTC12961_03095 (BglA) [SQI40353.1]; NCTC12961_05142 (Bglc_2) (fragment) [SQI45241.1]; NCTC12961_05143 (Bglc_3) (fragment) [SQI45242.1]; NCTC12961_00118 (Bglh_1) [SQI29222.1]; NCTC12961_02856 (Bglc_1) [SQI39594.1]; NCTC12961_03018 (Gmud_2) [SQI40014.1]
GH2 (2): NCTC12961_03947 (Lacz_1) (fragment) [SQI43567.1]; NCTC12961_03948 (Lacz_2) (fragment) [SQI43568.1]
GH3 (5): NCTC12961_01694 (fragment) [SQI34407.1]; NCTC12961_02368 (Nagz_1) (fragment) [SQI37464.1]; NCTC12961_01722 (Bglx_2) [SQI34551.1]; NCTC12961_01693 (Bglx_1) (fragment) [SQI34405.1]; NCTC12961_02369 (Nagz_2) (fragment) [SQI37471.1]
GH4 (8): NCTC12961_03134 (PalH) [SQI40610.1]; NCTC12961_03820 (MelA) [SQI42945.1]; NCTC12961_02829 (Aglb_2) (fragment) [SQI39359.1]; NCTC12961_05567 (ChbF) [SQI46128.1]; NCTC12961_04500 (PagL) (fragment) [SQI44627.1]; NCTC12961_02466 (BglT) [SQI37805.1]; NCTC12961_02828 (Aglb_1) (fragment) [SQI39358.1]; NCTC12961_04499 (MalH) (fragment) [SQI44626.1]
GH8 (2): NCTC12961_00147 (Bcsz_2) (fragment) [SQI29306.1]; NCTC12961_00146 (Bcsz_1) (fragment) [SQI29304.1]
GH13 (12): NCTC12961_01251 (TvaI) (fragment) [SQI32840.1]; NCTC12961_01518 (fragment) [SQI33773.1]; NCTC12961_05648 (Glgb_2) (fragment) [SQI46232.1]; NCTC12961_05644 (Glgx_1) (fragment) [SQI46228.1]; NCTC12961_05645 (Glgx_2) (fragment) [SQI46229.1]; NCTC12961_01751 (AmyS) [SQI34860.1]; NCTC12961_02832 (Mall_1) [SQI39362.1]; NCTC12961_00549 (TreA) [SQI30539.1]; NCTC12961_03132 (Mall_2) [SQI40605.1]; NCTC12961_01252 (fragment) [SQI32854.1]; NCTC12961_05647 (Glgb_1) (fragment) [SQI46231.1]; NCTC12961_00025 (MalS) [SQI29012.1]
GH18 (3): NCTC12961_02817 (Chid_2) [SQI39343.1]; NCTC12961_03371 (Chia1_2) [SQI41722.1]; NCTC12961_00132 (ChiA) (fragment) [SQI29270.1]
GH18+CBM12 (1): NCTC12961_01497 (Chid_1) [SQI33620.1]
GH18+CBM5 (1): NCTC12961_04317 (ChiB) [SQI44344.1]
GH20 (2): NCTC12961_01506 (Chb_1) [SQI33747.1]; NCTC12961_00559 (fragment) [SQI30564.1]
GH23 (6): NCTC12961_05147 (Emta_4) [SQI45246.1]; NCTC12961_02599 (Emta_1) (fragment) [SQI38515.1]; NCTC12961_00742 (SlT) [SQI31087.1]; NCTC12961_04544 (MltF) [SQI44669.1]; NCTC12961_05014 (Emta_3) [SQI45115.1]; NCTC12961_02600 (Emta_2) (fragment) [SQI38516.1]
GH23+CBM50+CBM50 (1): NCTC12961_01036 (MltD) [SQI32237.1]
GH24 (2): NCTC12961_00983 [SQI32126.1]; NCTC12961_03900 [SQI43374.1]
GH30 (1): NCTC12961_02723 (fragment) [SQI39170.1]
GH31 (1): NCTC12961_04472 (YicI) [SQI44599.1]
GH32 (2): NCTC12961_05116 (ScrB) (fragment) [SQI45215.1]; NCTC12961_02538 (SacA) [SQI38086.1]
GH42 (1): NCTC12961_02951 (BglY) [SQI39752.1]
GH43 (2): NCTC12961_04984 (fragment) [SQI45085.1]; NCTC12961_02729 (Xynb_1) (fragment) [SQI39176.1]
GH43+CBM91 (1): NCTC12961_02730 (Xynb_2) (fragment) [SQI39177.1]
GH53 (2): NCTC12961_02949 (Ganb_1) (fragment) [SQI39750.1]; NCTC12961_02950 (Ganb_2) (fragment) [SQI39751.1]
GH73 (1): NCTC12961_03665 (FlgJ) [SQI42515.1]
GH77 (2): NCTC12961_05623 (Malq_1) (fragment) [SQI46184.1]; NCTC12961_05624 (Malq_2) (fragment) [SQI46185.1]
GH91 (1): NCTC12961_03714 (fragment) [SQI42721.1]
GH94 (1): NCTC12961_04083 [SQI43741.1]
GH102 (1): NCTC12961_04734 (MltA) [SQI44846.1]
GH103 (2): NCTC12961_04217 (Mltb_2) [SQI44031.1]; NCTC12961_03406 (Mltb_1) [SQI41828.1]
GH186 (1): NCTC12961_02291 (MdoG) [SQI36985.1]
GHnc (2): NCTC12961_03753 [SQI42799.1]; NCTC12961_02338 (YceG) [SQI37352.1]
GT1 (1): NCTC12961_00777 [SQI31155.1]
GT2 (14): NCTC12961_01991 [SQI36027.1]; NCTC12961_03562 (Spsa_2) [SQI42258.1]; NCTC12961_03560 (HyaD) [SQI42254.1]; NCTC12961_05891 [SQI46816.1]; NCTC12961_05882 (fragment) [SQI46795.1]; NCTC12961_00144 (Bcsa_2) [SQI29300.1]; NCTC12961_03559 (Spsa_1) [SQI42252.1]; NCTC12961_03475 (fragment) [SQI42038.1]; NCTC12961_02292 (Mdoh_1) [SQI36990.1]; NCTC12961_03564 [SQI42262.1]; NCTC12961_01016 (PgaC) [SQI32209.1]; NCTC12961_03476 (fragment) [SQI42039.1]; NCTC12961_05881 (KfoC) (fragment) [SQI46793.1]; NCTC12961_02625 (ArnC) [SQI38635.1]
GT4 (10): NCTC12961_05888 (MshA) [SQI46810.1]; NCTC12961_01972 [SQI35967.1]; NCTC12961_01967 (PimB) [SQI35953.1]; NCTC12961_01992 (fragment) [SQI36029.1]; NCTC12961_05887 (RfaG) [SQI46807.1]; NCTC12961_01973 (CotsA) [SQI35971.1]; NCTC12961_05879 (Tage_2) (fragment) [SQI46788.1]; NCTC12961_03563 (Tage_1) [SQI42260.1]; NCTC12961_01969 [SQI35958.1]; NCTC12961_01993 (Glga_1) (fragment) [SQI36034.1]
GT5 (1): NCTC12961_05642 (Glga_2) (fragment) [SQI46226.1]
GT8 (1): NCTC12961_01989 (GspA) [SQI36020.1]
GT9 (6): NCTC12961_05878 (Rfac_2) (fragment) [SQI46785.1]; NCTC12961_05889 (Rfaq_3) [SQI46812.1]; NCTC12961_03958 (Rfaq_1) [SQI43578.1]; NCTC12961_05876 (Rfaf_1) [SQI46780.1]; NCTC12961_05886 (Rfaq_2) [SQI46805.1]; NCTC12961_05877 (Rfac_1) (fragment) [SQI46782.1]
GT19 (1): NCTC12961_04694 (LpxB) [SQI44809.1]
GT20 (1): NCTC12961_00625 (OtsA) (fragment) [SQI30752.1]
GT26 (1): NCTC12961_00178 (TagA) [SQI29369.1]
GT28 (2): NCTC12961_00840 (Murg_1) (fragment) [SQI31352.1]; NCTC12961_00841 (Murg_2) (fragment) [SQI31612.1]
GT30 (1): NCTC12961_05890 (WaaA) [SQI46814.1]
GT35 (6): NCTC12961_05639 (Malp_4) (fragment) [SQI46223.1]; NCTC12961_05625 (Malp_1) (fragment) [SQI46186.1]; NCTC12961_05638 (Malp_3) (fragment) [SQI46199.1]; NCTC12961_05641 (Malp_6) (fragment) [SQI46225.1]; NCTC12961_05626 (Malp_2) (fragment) [SQI46187.1]; NCTC12961_05640 (Malp_5) (fragment) [SQI46224.1]
GT51 (5): NCTC12961_05592 (Mrca_4) (fragment) [SQI46153.1]; NCTC12961_05249 (PbpD) (fragment) [SQI45702.1]; NCTC12961_05250 (Mrca_3) (fragment) [SQI45727.1]; NCTC12961_04949 (MrcB) [SQI45052.1]; NCTC12961_04492 (Mrca_2) [SQI44619.1]
GT56 (1): NCTC12961_00174 (WecF) [SQI29361.1]
GT60 (1): NCTC12961_01102 [SQI32356.1]
GT73 (1): NCTC12961_03961 (fragment) [SQI43581.1]
GT81 (2): NCTC12961_02873 (fragment) [SQI39633.1]; NCTC12961_02874 (fragment) [SQI39634.1]
GT83 (1): NCTC12961_02628 (ArnT) [SQI38647.1]
GT84+GH189 (1): NCTC12961_04082 [SQI43740.1]
GT111 (1): NCTC12961_01988 [SQI36018.1]
GT119 (2): NCTC12961_01464 (Mrdb_2) [SQI33530.1]; NCTC12961_00839 (Ftsw_4) [SQI31351.1]
GT120 (1): NCTC12961_00175 (fragment) [SQI29363.1]
GT121 (3): NCTC12961_05880 (RfaL) [SQI46791.1]; NCTC12961_03959 (fragment) [SQI43579.1]; NCTC12961_05727 [SQI46350.1]
GT124 (1): NCTC12961_03558 [SQI42250.1]
PL38 (1): NCTC12961_03230 [SQI41253.1]
CE4 (1): NCTC12961_01046 (fragment) [SQI32273.1]
CE9 (1): NCTC12961_01500 (NagA) [SQI33629.1]
CE11 (1): NCTC12961_00851 (LpxC) [SQI31793.1]
AA10 (2): NCTC12961_04319 (Gbpa_2) [SQI44350.1]; NCTC12961_02444 [SQI37721.1]
AA10+CBM12 (1): NCTC12961_02816 (Chia1_1) [SQI39342.1]
AA10+CBM73 (1): NCTC12961_01332 (Gbpa_1) [SQI32995.1]
CBM34 (1): NCTC12961_01250 (fragment) [SQI32809.1]
CBM48 (1): NCTC12961_05646 (Glgx_3) (fragment) [SQI46230.1]
CBM48+GH13 (1): NCTC12961_05649 (Glgb_3) (fragment) [SQI46233.1]
CBM50 (5): NCTC12961_03429 (LytM) [SQI41877.1]; NCTC12961_00925 (Nlpd_1) (fragment) [SQI31981.1]; NCTC12961_04823 (Nlpd_3) [SQI44930.1]; NCTC12961_03513 (YgaU) [SQI42190.1]; NCTC12961_00405 (Amib_2) [SQI29987.1]